Reactions with no subsystem in Arthrobacter alpinus R3 8
Subsystem of EMBL GEMs Arthrobacter alpinus R3 8, a genome-scale metabolic model of Arthrobacter alpinus R3 8. It holds 21 reactions and 12 genes.

1. Arsenate reductase (thioredoxin) (ASR2), EC 1.20.4.4
   Arsenate + Reduced thioredoxin → Arsenite + H2O + Oxidized thioredoxin  (cytosol)
   Genes: WP_062006932.1

2. Cystathionine b synthase (CYSTS_2)
   L-Homocysteine + L-Serine → H2O + L Cystathionine  (cytosol)

3. Cystathionine g lyase (CYSTGL_1)
   H2O + L Cystathionine → 2-Oxobutanoate + L-Cysteine + Ammonium  (cytosol)
   Genes: WP_062009140.1

4. SCYSSL (SCYSSL_1)
   2 Reduced glutathione + S-Sulfo-L-cysteine ⇌ L-Cysteine + Oxidized glutathione + H+ + Sulfite  (cytosol)

5. Biomass reaction (Growth)
   0.000215957 10-Formyltetrahydrofolate + 0.497466 L-Alanine + 0.000215957 S-Adenosyl-L-methionine + 0.286451 L-Arginine + 0.233442 L-Asparagine + 0.233442 L-Aspartate + 52.4155 ATP + 0.00504062 Calcium + 0.00504062 Chloride + 0.000557809 Coenzyme A + 9.68419e-05 Co2+ + 0.129292 CTP + 0.000686609 Cu2+ + 0.0886878 L-Cysteine + 0.0253397 DATP + 0.0261638 DCTP + 0.0261638 DGTP + 0.0253397 DTTP + 0.000215957 Flavin adenine dinucleotide oxidized + 0.00650293 Fe2+ + 0.00756142 Fe3+ + 0.254849 L-Glutamine + 0.254849 L-Glutamate + 0.59329 Glycine + 0.208303 GTP + 47.0666 H2O + 0.0917461 L-Histidine + 0.281354 L-Isoleucine + 0.189029 Potassium + 0.436303 L-Leucine + 0.332324 L-Lysine + 0.148832 L-Methionine + 0.00840103 Magnesium + 0.000215957 5,10-Methylenetetrahydrofolate + 0.000669178 Mn2+ + 9.68419e-05 Menaquinol 8 + 0.00177318 Nicotinamide adenine dinucleotide + 0.000432883 Nicotinamide adenine dinucleotide phosphate + 0.179414 L-Phenylalanine + 0.214074 L-Proline + 0.000215957 Pyridoxal 5'-phosphate + 0.000215957 Riboflavin + 0.208977 L-Serine + 0.004201 Sulfate + 0.000215957 5,6,7,8-Tetrahydrofolate + 0.000215957 Thiamine diphosphate + 0.245675 L-Threonine + 0.0550478 L-Tryptophan + 0.133541 L-Tyrosine + 0.0968419 Undecaprenyl-diphospho-N-acetylmuramoyl-(N-acetylglucosamine)-L-ala-D-glu-meso-2,6-diaminopimeloyl-D-ala-D-ala + 0.139553 UTP + 0.409798 L-Valine + 0.000330231 Zinc → 52.2462 ADP + 52.2462 H+ + 52.242 Phosphate + 0.749462 Diphosphate  (cytosol)

6. 3 hydroxyacyl CoA dehydratase  3 hydroxydodecanoyl CoA (ECOAH5_2)
   (S)-3-Hydroxydodecanoyl-CoA ⇌ H2O + Trans Dodec 2 enoyl CoA  (cytosol)
   Genes: WP_062007717.1

7. NAD(P)H-flavin oxidoreductase (FLDO), EC 1.5.1.39
   Reduced FMN + Nicotinamide adenine dinucleotide phosphate → FMN + H+ + Nicotinamide adenine dinucleotide phosphate - reduced  (cytosol)
   Genes: WP_062005215.1

8. 3 hydroxyacyl CoA dehydrogenase  acetoacetyl CoA (HACD1_2)
   Acetoacetyl-CoA + H+ + Nicotinamide adenine dinucleotide - reduced ⇌ Nicotinamide adenine dinucleotide + S 3 Hydroxybutyryl CoA  (cytosol)
   Genes: WP_062006889.1

9. 3 hydroxyacyl CoA dehydratase  3 hydroxybutanoyl CoA (ECOAH1_2)
   S 3 Hydroxybutyryl CoA ⇌ Crotonoyl-CoA + H2O  (cytosol)
   Genes: WP_062007717.1

10. Acetohydroxy acid isomeroreductase (KARA1i), EC 1.1.1.86
   (S)-2-Acetolactate + H+ + Nicotinamide adenine dinucleotide phosphate - reduced → (R)-2,3-Dihydroxy-3-methylbutanoate + Nicotinamide adenine dinucleotide phosphate  (cytosol)
   Genes: WP_062007048.1

11. 3-ketoacyl-CoA thiolase (KAT2), EC 2.3.1.9
   3-Oxohexanoyl-CoA + Coenzyme A → Acetyl-CoA + Butanoyl-CoA  (cytosol)
   Genes: WP_062006588.1

12. Hydroxymethylglutaryl CoA synthase (ir) (HMGCOASi), EC 2.3.3.10
   Acetoacetyl-CoA + Acetyl-CoA + H2O → Coenzyme A + H+ + Hydroxymethylglutaryl CoA  (cytosol)

13. 3-ketoacyl-CoA thiolase (KAT3), EC 2.3.1.9
   3-Oxooctanoyl-CoA + Coenzyme A → Acetyl-CoA + Hexanoyl-CoA (n-C6:0CoA)  (cytosol)
   Genes: WP_062006588.1

14. 3-ketoacyl-CoA thiolase (KAT4), EC 2.3.1.9
   3-Oxodecanoyl-CoA + Coenzyme A → Acetyl-CoA + Octanoyl-CoA (n-C8:0CoA)  (cytosol)
   Genes: WP_062006588.1

15. 3-ketoacyl-CoA thiolase (KAT5), EC 2.3.1.9
   3-Oxododecanoyl-CoA + Coenzyme A → Acetyl-CoA + Decanoyl-CoA (n-C10:0CoA)  (cytosol)
   Genes: WP_062006588.1

16. 3-ketoacyl-CoA thiolase (KAT6), EC 2.3.1.9
   3-Oxotetradecanoyl-CoA + Coenzyme A → Acetyl-CoA + Dodecanoyl-CoA (n-C12:0CoA)  (cytosol)
   Genes: WP_062006588.1

17. 3-ketoacyl-CoA thiolase (KAT7), EC 2.3.1.9
   3-Oxohexadecanoyl-CoA + Coenzyme A → Acetyl-CoA + Tetradecanoyl-CoA (n-C14:0CoA)  (cytosol)
   Genes: WP_062006588.1

18. Nicotinate phosphoribosyltransferase (NCTPPRT)
   Nicotinate D-ribonucleotide + Diphosphate ⇌ H+ + Nicotinate + 5-Phospho-alpha-D-ribose 1-diphosphate  (cytosol)
   Genes: WP_082357912.1

19. NADH oxidase (NOX), EC 1.6.3.3
   H+ + Nicotinamide adenine dinucleotide - reduced + O2 → Hydrogen peroxide + Nicotinamide adenine dinucleotide  (cytosol)
   Genes: WP_062007220.1 and WP_062008332.1

20. Phosphoglycerate mutase (PGM_1), EC 5.4.2.12
   3-Phospho-D-glycerate ⇌ D-Glycerate 2-phosphate  (cytosol)
   Genes: WP_062005689.1

21. PPGKr, EC 3.1.3.9
   D-Glucose 6-phosphate + H2O → D-Glucose + Phosphate  (cytosol)
   Genes: WP_062006100.1

Genes: WP_062006932.1, WP_062009140.1, WP_062007717.1, WP_062005215.1, WP_062006889.1, WP_062007048.1, WP_062006588.1, WP_082357912.1, WP_062007220.1, WP_062008332.1, WP_062005689.1, WP_062006100.1